# RNA biosynthesis > RNA polymerase II-dependent transcription > upstream transcription pausing > regulatory protein (BDR)

Organism: Digitaria exilis
Source: MapMan bin assignment (PLAZA 5.0)

Genes assigned to this bin (2):
- Dexi1A01G0008800
- Dexi1B01G0008480

Identifier: 15.3.7.1
Parent bin: RNA biosynthesis > RNA polymerase II-dependent transcription > upstream transcription pausing
